flavin biosynthesis I (bacteria and plants)

Organism: Nelumbo nucifera
Source: SacredlotusCyc enzyme list, placed on PMN pathways by enzyme name (computationally predicted pathway/genome database)

Steps:
1. 4 H2O + GTP => 3 H+ + 2 phosphate + 2,5-diamino-6-(5-phospho-D-ribosylamino)pyrimidin-4(3H)-one + formate (EC 3.5.4.25; GTP-CYCLOHYDRO-II-RXN)
   enzyme: GTP cyclohydrolase II, encoded by LOC104599270, LOC104604300, LOC104608633
2. H+ + H2O + 2,5-diamino-6-(5-phospho-D-ribosylamino)pyrimidin-4(3H)-one => 5-amino-6-(5-phospho-D-ribosylamino)uracil + ammonium (EC 3.5.4.26; RIBOFLAVINSYNDEAM-RXN)
   enzyme: diaminohydroxyphosphoribosylaminopyrimidine deaminase, encoded by LOC104595175
3. 5-amino-6-(5-phospho-D-ribosylamino)uracil + NADPH + H+ => 5-amino-6-(5-phospho-D-ribitylamino)uracil + NADP+ (EC 1.1.1.193; RIBOFLAVINSYNREDUC-RXN)
   enzyme: 5-amino-6-(5-phosphoribosylamino)uracil reductase, encoded by LOC104605288
4. 5-amino-6-(5-phospho-D-ribitylamino)uracil + H2O => 5-amino-6-(D-ribitylamino)uracil + phosphate (EC 3.1.3.104; RIBOPHOSPHAT-RXN)
   enzyme: 5-amino-6-(5-phospho-D-ribitylamino)uracil phosphatase, encoded by LOC104589354, LOC104594535, LOC104596078, LOC104592002
5. D-ribulose 5-phosphate => H+ + formate + 1-deoxy-L-glycero-tetrulose 4-phosphate (EC 4.1.99.12; DIOHBUTANONEPSYN-RXN)
   no enzyme is linked to this step in the database
6. 5-amino-6-(D-ribitylamino)uracil + 1-deoxy-L-glycero-tetrulose 4-phosphate => H+ + 6,7-dimethyl-8-(1-D-ribityl)lumazine + phosphate + 2 H2O (EC 2.5.1.78; LUMAZINESYN-RXN)
   enzyme: 6,7-dimethyl-8-ribityllumazine synthase, encoded by LOC104612201
   follows step 4
7. H+ + 2 6,7-dimethyl-8-(1-D-ribityl)lumazine => 5-amino-6-(D-ribitylamino)uracil + riboflavin (EC 2.5.1.9; RIBOFLAVIN-SYN-RXN)
   enzyme: riboflavin synthase, encoded by LOC104587144, LOC104608234
8. ATP + riboflavin => FMN + ADP + H+ (EC 2.7.1.26; RIBOFLAVINKIN-RXN)
   enzyme: riboflavin kinase, encoded by LOC104611604, LOC104612283
9. FMN + ATP + H+ <=> FAD + diphosphate (EC 2.7.7.2; FADSYN-RXN)
   enzyme: FMN adenylyltransferase, encoded by LOC104586309, LOC104587382, LOC104612308, LOC104604633, LOC104605376

Genes (19): LOC104599270, LOC104604300, LOC104608633, LOC104595175, LOC104605288, LOC104589354, LOC104594535, LOC104596078, LOC104592002, LOC104612201, LOC104587144, LOC104608234, LOC104611604, LOC104612283, LOC104586309, LOC104587382, LOC104612308, LOC104604633, LOC104605376

Identifier: RIBOSYN2-PWY
Synonyms: riboflavin, FMN and FAD biosynthesis; vitamin B2 biosynthesis
Pathway class: Flavin Biosynthesis
Evidence in the reference record: experimental

Summary (from the reference record of this pathway):
General background: Riboflavin (vitamin B2) is produced exclusively in microorganisms and plants and has to be taken up by humans through their diet. In addition, a large amount of riboflavin is manufactured biotechnically to satisfy the need for this vitamin in human and animal nutrition and as a food colorant [PMID 16010344]. Riboflavin is the precursor for the flavocoenzymes FMN and FAD which constitute essential cofactors in crucial life processes in all organisms such as electron transport, photosynthesis, fatty acid oxidation and vitamin metabolism [PMID 16183635]. About the pathway: The biosynthesis of riboflavin is fed by two branches and is built from one molecule of GTP and two molecules of ribulose 5-phosphate. The first committed step in the pathway is catalyzed by GTP cyclohydrolase II which is a bifunctional enzyme also expressing 3,4-dihydroxy-2-butanone 4-phosphate synthase activity. Therefore the enzyme catalyzes the first steps in both branches, i.e. the formation of the pyrimidine and of the carbohydrate from GTP and ribulose-5-phosphate, respectively [PMID 7642114] [PMID 10783978]. The deamination of the reaction product 2,5-diamino-6-ribosylamino-4(3H)-pyrimidinone 5'-phosphate to form 5-amino-6-ribosylamino-2,4(1H,3H)-pyrimidinedione 5'-phosphate is carried out by diaminohydroxyphosphoribosylaminopyrimidine deaminase which activity has been demonstrated in Arabidopsis thaliana [PMID 15208317]. The further metabolization to 5-amino-6-ribitylamino-2,4(1H,3H)-pyrimidinedione occurs by the consecutive action of a reductase and a phosphatase which both have not yet been identified in Arabidopsis. The condensation of that pyrimidine derivative with 3,4-dihydroxy-2-butanone-4-phosphate (from the ribulose 5-phosphate branch) to afford 6,7-dimethyl-8-ribityllumazine is carried out by 6,7-dimethyl-8-ribityllumazine (DMRL) synthase [PMID 10419541], an enzyme with a complex structure of 60 identical 16.5-kDa subunits [PMID 10595538]. The following dismutation of 6,7-dimethyl-8-ribityllumazine to form riboflavin is catalyzed by riboflavin synthase. The dismutation side-product 5-amino-6-ribitylamino-2,4(1H,3H)-pyrimidinedione is than recycled and fed back to the riboflavin biosynthetic route [PMID 15927885]. Beyond the scope of riboflavin biosynthesis the formation of the flavocoenzymes FMN and FAD is catalyzed by two phosphotransferases, i.e. riboflavin kinase and FMN adenylyltransferase, respectively. The former enzyme has been identified and characterized in Arabidopsis actually demonstrating the bifunctional nature of the enzyme as riboflavin synthase/FMN hydrolase [PMID 16183635].
